RNA processing > RNA 3'-end processing > mRNA polyadenylation
Vanilla planifolia, MapMan bin assignment (PLAZA 5.0)

Identifier: 16.3.1
Parent bin: RNA processing > RNA 3'-end processing
Child terms with annotated genes: RNA processing > RNA 3'-end processing > mRNA polyadenylation > poly(A) RNA polymerase activity (6); RNA processing > RNA 3'-end processing > mRNA polyadenylation > Cleavage and Polyadenylation Specificity Factor (CPSF) complex (14); RNA processing > RNA 3'-end processing > mRNA polyadenylation > Cleavage Stimulatory Factor (CstF) complex (7); RNA processing > RNA 3'-end processing > mRNA polyadenylation > Cleavage Factor I (CF-Im) complex (2); RNA processing > RNA 3'-end processing > mRNA polyadenylation > Cleavage Factor II (CF-IIm) complex (6)

RNA processing > RNA 3'-end processing > mRNA polyadenylation > poly(A) RNA polymerase activity (6):
HPP92_006384 HPP92_009805 HPP92_003040 HPP92_014389 HPP92_025434 HPP92_009248

RNA processing > RNA 3'-end processing > mRNA polyadenylation > Cleavage and Polyadenylation Specificity Factor (CPSF) complex (14):
- HPP92_015169
- HPP92_025730
- HPP92_025761
- HPP92_004365
- HPP92_023652
- HPP92_016574
- HPP92_025733
- HPP92_003527
- HPP92_020551
- HPP92_026203
- HPP92_025009
- HPP92_004367
- HPP92_016144
- HPP92_015677

RNA processing > RNA 3'-end processing > mRNA polyadenylation > Cleavage Stimulatory Factor (CstF) complex (7):
HPP92_004808 HPP92_004811 HPP92_012441 HPP92_019129 HPP92_019141 HPP92_028179 HPP92_028180

RNA processing > RNA 3'-end processing > mRNA polyadenylation > Cleavage Factor I (CF-Im) complex (2):
HPP92_017967, HPP92_025723

RNA processing > RNA 3'-end processing > mRNA polyadenylation > Cleavage Factor II (CF-IIm) complex (6):
HPP92_002200, HPP92_002201, HPP92_009728, HPP92_012836, HPP92_026549, HPP92_027324
